# Steroid biosynthesis - Spirosoma taeanense
KEGG pathway stae00100
Organism: Spirosoma taeanense (Prokaryotes > Bacteria > Bacteroidota > Spirosoma)
The steps and any description are KEGG's general ones. This genome's genes are matched to them by orthology.
Only part of this genome's gene assignments is listed here.
Class: Metabolism > Lipid metabolism

Reactions:
Delta7-Avenasterol => 5-Dehydroavenasterol. Delta7-Avenasterol + 2 Ferrocytochrome b5 + Oxygen + 2 H+ <=> 5-Dehydroavenasterol + 2 Ferricytochrome b5 + 2 H2O (R07486, EC 1.14.19.20). Catalysed by Delta7-sterol 5-desaturase: HNV11_06130, HNV11_17455.
Episterol => 5-Dehydroepisterol. Episterol + 2 Ferrocytochrome b5 + Oxygen + 2 H+ <=> 5-Dehydroepisterol + 2 Ferricytochrome b5 + 2 H2O (R07491, EC 1.14.19.20). Catalysed by Delta7-sterol 5-desaturase: HNV11_06130, HNV11_17455.
Lathosterol => 7-Dehydrocholesterol. Lathosterol + 2 Ferrocytochrome b5 + Oxygen + 2 H+ <=> 7-Dehydrocholesterol + 2 Ferricytochrome b5 + 2 H2O (R07215, EC 1.14.19.20). Catalysed by Delta7-sterol 5-desaturase: HNV11_06130, HNV11_17455.
Episterol => 5,7,24(28)-Ergostatrienol. Episterol + 2 Ferrocytochrome b5 + Oxygen + 2 H+ <=> 5,7,24(28)-Ergostatrienol + 2 Ferricytochrome b5 + 2 H2O (R07505). Catalysed by Delta7-sterol 5-desaturase: HNV11_06130, HNV11_17455.
